Organism: Amaranthus hypochondriacus
Source: AhypochondriacusCyc enzyme list, placed on PMN pathways by enzyme name (computationally predicted pathway/genome database)

Steps:
1. 2 ATP + L-glutamine + hydrogen carbonate + H2O => L-glutamate + carbamoyl phosphate + 2 ADP + phosphate + 2 H+ (EC 6.3.5.5)
   enzyme: carbamoyl phosphate synthetase, encoded by AH022071, AH009206
2. L-aspartate + carbamoyl phosphate => H+ + N-carbamoyl-L-aspartate + phosphate (EC 2.1.3.2)
   enzyme: aspartate carbamoyltransferase, encoded by AH009893
3. H+ + N-carbamoyl-L-aspartate => (S)-dihydroorotate + H2O (EC 3.5.2.3)
   enzyme: dihydroorotase, encoded by AH017263, AH002712
4. an electron-transfer quinone + (S)-dihydroorotate [in] => an electron-transfer quinol + orotate [in] (EC 1.3.5.2; location: inner membrane (sensu Gram-negative Bacteria))
   enzyme: dihydroorotate dehydrogenase, encoded by AH012797
5. 5-phospho-α-D-ribose 1-diphosphate + orotate => orotidine 5'-phosphate + diphosphate (EC 2.4.2.10)
   enzyme: orotate phosphoribosyltransferase, encoded by AH019169, AH015693
6. orotidine 5'-phosphate + H+ => UMP + CO2 (EC 4.1.1.23)
   enzyme: orotidine-5'-phosphate decarboxylase, encoded by AH019169, AH015693

Genes (8): AH022071, AH009206, AH009893, AH017263, AH002712, AH012797, AH019169, AH015693

This is the pathway UMP biosynthesis I

Identifier: PWY-5686
Synonyms: uridine-5'-phosphate biosynthesis I; de novo biosynthesis of uridine-5'-phosphate I; de novo biosynthesis of uridine-5'-monophosphate I
Pathway class: UMP Biosynthesis
Part of: superpathway of pyrimidine deoxyribonucleotides de novo biosynthesis; superpathway of pyrimidine ribonucleotides de novo biosynthesis
Linked pathways: UMP -> UTP and CTP de novo biosynthesis; L-aspartate -> L-aspartate biosynthesis; L-glutamine -> L-glutamine biosynthesis I
Evidence in the reference record: experimental

Summary (from the reference record of this pathway):
General background: Besides purines (see superpathway of purine nucleotides de novo biosynthesis I) pyrimidines represent the other class of nucleotides found in all living organisms. Pyrimidines belong to the most important cellular components involved in growth, development and reproduction of plants as well as a large number of essential metabolic progressions such as interconversions from sugar to polysaccharides to glycoproteins and phospholipids [PMID 12369616] [PMID 14977572] [PMID 16024685] [PMID 16669783]. The de novo biosynthesis of pyrimidine nucleotide (this pathway) appears to be one of the most ancient biochemical pathways as it is evolutionary conserved in all species. Although the enzymatic steps in this pathway are conserved throughout all living beings some differences in the enzymes are perceptible between plants and other organisms. While in plants the first three steps are catalyzed by three different proteins such as in bacteria mammals proceed via one multifunctional protein, i.e. CAD (Carbamoylphosphate/synthase-Aspartate/transcarbamoylase-Dihydroorotase) [PMID 8619816]. But then, the last two steps of the pathway are carried out by a bi-functional enzyme in plants and mammals (UMP synthetase) [PMID 2876681] [PMID 9490773] whereas bacteria express two separate proteins for that purpose. Insofar, the plant pathway in terms of enzymes resembles a chimera between prokaryotes and other eukaryotic organisms. All the enzymatic steps but one takes place in the chloroplast [PMID 16664505]. The one exception is the reaction catalyzed by dihydroorotate dehydrogenase, forming orotate (OA) from dihydroorotate (DHO) that has been found to occur in the mitochondria. Therefore the de novo pyrimidine biosynthesis pathway is distributed between two different subcellular locations implying the involvement of transporters. These transporters have to organize the transport of DHO into and OR out of the mitochondria to provide the UMP synthase with the substrate for the final reaction that forms UMP. So far, none of those transporters have been identified yet but recent research concerning a large family of nucleoside transporters in Arabidopsis thaliana indicate that some of them may be functional complementary to transporters involved in yeast pyrimidine metabolism such as the yeast uracil permease [PMID 12810710]. About the pathway: The de novo pyrimidine nucleotide biosynthetic pathway comprises of six enzymatic steps converting carbamoyl phosphate (CP), aspartate and 5-phosphoribosyl-1-pyrophosphate (PRPP) to the first pyrimidin, i.e. uridine-5'-monophosphate (UMP). The first enzyme, carbamoylphosphate synthase (CPSase) forms carbamoyl-phosphate which is not only an intermediate of pyrimidine synthesis but also a precursor for arginine biosynthesis I (via L-ornithine). The CPAse in plants consists of two subunits which are encoded by different genes. The small subunit (CarA - At3g27740) of CPAse exhibits glutamine amidotransferase activity (EC 6.3.5.5) whereas the large subunit (CarB - At1g29900) catalyzes the CPAse reaction (see ammonium + CO2 + 2 ATP + H2O → carbamoyl-phosphate + 2 ADP + phosphate + 3 H+) and is discussed as having regulatory properties. However, the enzyme has not yet been isolated and functionally characterized in Arabidosis. The next step catalyzed by aspartate transcarbamoylase (ATCase) condensates CP with aspartate and forms carbamoylaspartate (CA) [PMID 8041358] which is cyclizised in the following reaction top form the pyrimidine ring in dihydroorotate. The cDNA of Arabidopsis thaliana encoding for the corresponding enzyme, i.e. dihydroorotase has been isolated but remains to be characterized. The dihydroorotic dehydrogenase, the enzyme oxidizing dihydroorotate to yield orotate has been identified in Arabidopsis by functional complementation of auxotrophic yeast mutants [PMID 1303803] and its purified form shown to be structurally and biochemically different from the corresponding animal enzyme [PMID 12372626]. The final two steps, the condensation of orotate with PRPP forming orotidine 5'-monophosphate (OMP) followed by the decarboylation or OMP to finally form UMP is carried out by the bi-functional UMP synthase. The gene encoding this enzyme merges orotate phosphoribosyltransferase activity (5'-domain) and orotidylate decarboxylase acitivity (3'-domain) which has been shown by functional complementation in yeast mutants deficient in either one of those activities [PMID 8041358]. This step is considered as the rate-limiting step of the overall de novo biosynthesis of pyrimidine nucleotides [PMID 9490773].
